Pathway: Ribosome biogenesis in eukaryotes - Etheostoma spectabile (orangethroat darter)
KEGG pathway esp03008
Organism: Etheostoma spectabile (orangethroat darter) (Eukaryotes > Animals > Fishes > other Teleostei)
Derived from the reference map by orthology, which does not show that the pathway is active here.
Class: Genetic Information Processing > Translation

## Genes
pop1 (116690833): ribonucleases P/MRP protein subunit POP1 isoform X1 [K01164; EC 3.1.26.5]
116677907: 18S ribosomal RNA [K01979]
116677930: 18S ribosomal RNA [K01979]
116677949: 18S ribosomal RNA [K01979]
116677849: large subunit 5.8S ribosomal RNA [K01986]
116677904: 5.8S ribosomal RNA [K01986]
116677947: 5.8S ribosomal RNA [K01986]
116678202: 5.8S ribosomal RNA [K01986]
csnk2a2a (116687220): casein kinase II subunit alpha'-like [K03097; EC 2.7.11.1]
116687975: casein kinase II subunit alpha isoform X1 [K03097; EC 2.7.11.1]
116691055: casein kinase II subunit alpha-like [K03097; EC 2.7.11.1]
116691157: casein kinase II subunit alpha' isoform X1 [K03097; EC 2.7.11.1]
116694198: casein kinase II subunit alpha' isoform X1 [K03097; EC 2.7.11.1]
116691067: casein kinase II subunit beta [K03115]
csnk2b (116702024): casein kinase II subunit beta [K03115]
pop5 (116690080): ribonuclease P/MRP protein subunit POP5 [K03537; EC 3.1.26.5]
pop4 (116703494): ribonuclease P protein subunit p29 [K03538; EC 3.1.26.5]
drosha (116671981): ribonuclease 3 isoform X1 [K03685; EC 3.1.26.3]
gtpbp4 (116699124): nucleolar GTP-binding protein [K06943]
riok2 (116689250): serine/threonine-protein kinase RIO2 [K07179; EC 2.7.11.1]
nmd3 (116685014): 60S ribosomal export protein NMD3 [K07562]
ran (116696347): GTP-binding nuclear protein Ran [K07936]
rcl1 (116703939): RNA 3'-terminal phosphate cyclase-like protein [K11108]
gar1 (116696529): H/ACA ribonucleoprotein complex subunit 1 [K11128]
nhp2 (116700440): H/ACA ribonucleoprotein complex subunit 2 [K11129]
nop10 (116706943): H/ACA ribonucleoprotein complex subunit 3 [K11130]
dkc1 (116678888): H/ACA ribonucleoprotein complex subunit 4 [K11131; EC 5.4.99.-]
xrn2 (116706782): 5'-3' exoribonuclease 2 [K12619; EC 3.1.13.-]
snu13 (116670944): NHP2-like protein 1 [K12845]
rexo2 (116686546): oligoribonuclease [K13288; EC 3.1.-.-]
nxf1a (116696973): nuclear RNA export factor [K14284]
nxt2 (116697438): NTF2-related export protein 1/2 [K14285]
xpo1b (116705723): exportin-1 isoform X1 [K14290]
116669549: small nucleolar RNA SNORD3 [K14483]
116670777: small nucleolar RNA SNORD3 [K14483]
116670781: small nucleolar RNA SNORD3 [K14483]
116670820: small nucleolar RNA SNORD3 [K14483]
116670825: small nucleolar RNA SNORD3 [K14483]
116670830: small nucleolar RNA SNORD3 [K14483]
116670834: small nucleolar RNA SNORD3 [K14483]
116673499: small nucleolar RNA SNORD3 [K14483]
116673507: small nucleolar RNA SNORD3 [K14483]
116673508: small nucleolar RNA SNORD3 [K14483]
116673509: small nucleolar RNA SNORD3 [K14483]
116674538: small nucleolar RNA SNORD3 [K14483]
116674729: small nucleolar RNA SNORD3 [K14483]
116674730: small nucleolar RNA SNORD3 [K14483]
116674792: small nucleolar RNA SNORD3 [K14483]
116674793: small nucleolar RNA SNORD3 [K14483]
116674794: small nucleolar RNA SNORD3 [K14483]
116674884: small nucleolar RNA SNORD3 [K14483]
116674885: small nucleolar RNA SNORD3 [K14483]
116674894: small nucleolar RNA SNORD3 [K14483]
116674993: small nucleolar RNA SNORD3 [K14483]
116674994: small nucleolar RNA SNORD3 [K14483]
116675037: small nucleolar RNA SNORD3 [K14483]
116675164: small nucleolar RNA SNORD3 [K14483]
116675197: small nucleolar RNA SNORD3 [K14483]
116675198: small nucleolar RNA SNORD3 [K14483]
116675199: small nucleolar RNA SNORD3 [K14483]
116675278: small nucleolar RNA SNORD3 [K14483]
116675300: small nucleolar RNA SNORD3 [K14483]
116675301: small nucleolar RNA SNORD3 [K14483]
116675334: small nucleolar RNA SNORD3 [K14483]
116675336: small nucleolar RNA SNORD3 [K14483]
116675364: small nucleolar RNA SNORD3 [K14483]
116675481: small nucleolar RNA SNORD3 [K14483]
116675647: small nucleolar RNA SNORD3 [K14483]
116675685: small nucleolar RNA SNORD3 [K14483]
116675728: small nucleolar RNA SNORD3 [K14483]
116675729: small nucleolar RNA SNORD3 [K14483]
116675763: small nucleolar RNA SNORD3 [K14483]
116675782: small nucleolar RNA SNORD3 [K14483]
116675882: small nucleolar RNA SNORD3 [K14483]
116675908: small nucleolar RNA SNORD3 [K14483]
116675909: small nucleolar RNA SNORD3 [K14483]
116675999: small nucleolar RNA SNORD3 [K14483]
116676018: small nucleolar RNA SNORD3 [K14483]
116676025: small nucleolar RNA SNORD3 [K14483]
116676026: small nucleolar RNA SNORD3 [K14483]
116676027: small nucleolar RNA SNORD3 [K14483]
116676040: small nucleolar RNA SNORD3 [K14483]
116676041: small nucleolar RNA SNORD3 [K14483]
116676087: small nucleolar RNA SNORD3 [K14483]
116676170: small nucleolar RNA SNORD3 [K14483]
116676177: small nucleolar RNA SNORD3 [K14483]
116676178: small nucleolar RNA SNORD3 [K14483]
116676201: small nucleolar RNA SNORD3 [K14483]
116676202: small nucleolar RNA SNORD3 [K14483]
116676252: small nucleolar RNA SNORD3 [K14483]
116676317: small nucleolar RNA SNORD3 [K14483]
116676357: small nucleolar RNA SNORD3 [K14483]
116676826: small nucleolar RNA SNORD3 [K14483]
116676849: small nucleolar RNA SNORD3 [K14483]
116676896: small nucleolar RNA SNORD3 [K14483]
116676929: small nucleolar RNA SNORD3 [K14483]
116677078: small nucleolar RNA SNORD3 [K14483]
116677079: small nucleolar RNA SNORD3 [K14483]
116677195: small nucleolar RNA SNORD3 [K14483]
116677335: small nucleolar RNA SNORD3 [K14483]
116677383: small nucleolar RNA SNORD3 [K14483]
116677583: small nucleolar RNA SNORD3 [K14483]
116677606: small nucleolar RNA SNORD3 [K14483]
116677618: small nucleolar RNA SNORD3 [K14483]
116677650: small nucleolar RNA SNORD3 [K14483]
116677669: small nucleolar RNA SNORD3 [K14483]
116677670: small nucleolar RNA SNORD3 [K14483]
116677671: small nucleolar RNA SNORD3 [K14483]
116677726: small nucleolar RNA SNORD3 [K14483]
116677745: small nucleolar RNA SNORD3 [K14483]
116677814: small nucleolar RNA SNORD3 [K14483]
116677829: small nucleolar RNA SNORD3 [K14483]
116677898: small nucleolar RNA SNORD3 [K14483]
116677899: small nucleolar RNA SNORD3 [K14483]
116677992: small nucleolar RNA SNORD3 [K14483]
116677999: small nucleolar RNA SNORD3 [K14483]
116678000: small nucleolar RNA SNORD3 [K14483]
116678096: small nucleolar RNA SNORD3 [K14483]
116678097: small nucleolar RNA SNORD3 [K14483]
116678128: small nucleolar RNA SNORD3 [K14483]
116678171: small nucleolar RNA SNORD3 [K14483]
116678236: small nucleolar RNA SNORD3 [K14483]
116678263: small nucleolar RNA SNORD3 [K14483]
116678290: small nucleolar RNA SNORD3 [K14483]
116678353: small nucleolar RNA SNORD3 [K14483]
116678360: small nucleolar RNA SNORD3 [K14483]
116678387: small nucleolar RNA SNORD3 [K14483]
116678388: small nucleolar RNA SNORD3 [K14483]
116678389: small nucleolar RNA SNORD3 [K14483]
116678390: small nucleolar RNA SNORD3 [K14483]
116678685: small nucleolar RNA SNORD3 [K14483]
116678686: small nucleolar RNA SNORD3 [K14483]
116678687: small nucleolar RNA SNORD3 [K14483]
116678760: small nucleolar RNA SNORD3 [K14483]
116678778: small nucleolar RNA SNORD3 [K14483]
116678779: small nucleolar RNA SNORD3 [K14483]
116678861: small nucleolar RNA SNORD3 [K14483]
116679019: small nucleolar RNA SNORD3 [K14483]
116679211: small nucleolar RNA SNORD3 [K14483]
116679294: small nucleolar RNA SNORD3 [K14483]
116679375: small nucleolar RNA SNORD3 [K14483]
116679393: small nucleolar RNA SNORD3 [K14483]
116680018: small nucleolar RNA SNORD3 [K14483]
116680055: small nucleolar RNA SNORD3 [K14483]
116680056: small nucleolar RNA SNORD3 [K14483]
116680096: small nucleolar RNA SNORD3 [K14483]
116680097: small nucleolar RNA SNORD3 [K14483]
116680098: small nucleolar RNA SNORD3 [K14483]
116680109: small nucleolar RNA SNORD3 [K14483]
116680110: small nucleolar RNA SNORD3 [K14483]
116680111: small nucleolar RNA SNORD3 [K14483]
116680135: small nucleolar RNA SNORD3 [K14483]
116680136: small nucleolar RNA SNORD3 [K14483]
116680137: small nucleolar RNA SNORD3 [K14483]
116680172: small nucleolar RNA SNORD3 [K14483]
116680398: small nucleolar RNA SNORD3 [K14483]
116680461: small nucleolar RNA SNORD3 [K14483]
116680578: small nucleolar RNA SNORD3 [K14483]
116680816: small nucleolar RNA SNORD3 [K14483]
116680844: small nucleolar RNA SNORD3 [K14483]
116680853: small nucleolar RNA SNORD3 [K14483]
116680884: small nucleolar RNA SNORD3 [K14483]
116680898: small nucleolar RNA SNORD3 [K14483]
116680904: small nucleolar RNA SNORD3 [K14483]
116680969: small nucleolar RNA SNORD3 [K14483]
116680992: small nucleolar RNA SNORD3 [K14483]
116680997: small nucleolar RNA SNORD3 [K14483]
116680998: small nucleolar RNA SNORD3 [K14483]
116680999: small nucleolar RNA SNORD3 [K14483]
116681000: small nucleolar RNA SNORD3 [K14483]
116681092: small nucleolar RNA SNORD3 [K14483]
116681181: small nucleolar RNA SNORD3 [K14483]
116681182: small nucleolar RNA SNORD3 [K14483]
116681215: small nucleolar RNA SNORD3 [K14483]
116681216: small nucleolar RNA SNORD3 [K14483]
116681320: small nucleolar RNA SNORD3 [K14483]
116681470: small nucleolar RNA SNORD3 [K14483]
116681595: small nucleolar RNA SNORD3 [K14483]
116681700: small nucleolar RNA SNORD3 [K14483]
116681735: small nucleolar RNA SNORD3 [K14483]
116681736: small nucleolar RNA SNORD3 [K14483]
116681767: small nucleolar RNA SNORD3 [K14483]
116681897: small nucleolar RNA SNORD3 [K14483]
116681949: small nucleolar RNA SNORD3 [K14483]
116681951: small nucleolar RNA SNORD3 [K14483]
116681952: small nucleolar RNA SNORD3 [K14483]
116681978: small nucleolar RNA SNORD3 [K14483]
116681979: small nucleolar RNA SNORD3 [K14483]
116681980: small nucleolar RNA SNORD3 [K14483]
116682413: small nucleolar RNA SNORD3 [K14483]
116682474: small nucleolar RNA SNORD3 [K14483]
116682507: small nucleolar RNA SNORD3 [K14483]
116682522: small nucleolar RNA SNORD3 [K14483]
116682587: small nucleolar RNA SNORD3 [K14483]
116682588: small nucleolar RNA SNORD3 [K14483]
116682647: small nucleolar RNA SNORD3 [K14483]
116682662: small nucleolar RNA SNORD3 [K14483]
116682663: small nucleolar RNA SNORD3 [K14483]
116682753: small nucleolar RNA SNORD3 [K14483]
116682772: small nucleolar RNA SNORD3 [K14483]
116682773: small nucleolar RNA SNORD3 [K14483]
116682805: small nucleolar RNA SNORD3 [K14483]
116682816: small nucleolar RNA SNORD3 [K14483]
116682817: small nucleolar RNA SNORD3 [K14483]
116682978: small nucleolar RNA SNORD3 [K14483]
116682989: small nucleolar RNA SNORD3 [K14483]
116683120: small nucleolar RNA SNORD3 [K14483]
116683125: small nucleolar RNA SNORD3 [K14483]
116683330: small nucleolar RNA SNORD3 [K14483]
116683439: small nucleolar RNA SNORD3 [K14483]
116683441: small nucleolar RNA SNORD3 [K14483]
116683442: small nucleolar RNA SNORD3 [K14483]
116683443: small nucleolar RNA SNORD3 [K14483]
116683500: small nucleolar RNA SNORD3 [K14483]
116683515: small nucleolar RNA SNORD3 [K14483]
116683536: small nucleolar RNA SNORD3 [K14483]
116683736: small nucleolar RNA SNORD3 [K14483]
116683758: small nucleolar RNA SNORD3 [K14483]
116683759: small nucleolar RNA SNORD3 [K14483]
116683789: small nucleolar RNA SNORD3 [K14483]
116683820: small nucleolar RNA SNORD3 [K14483]
116683834: small nucleolar RNA SNORD3 [K14483]
116683836: small nucleolar RNA SNORD3 [K14483]
116683851: small nucleolar RNA SNORD3 [K14483]
116683871: small nucleolar RNA SNORD3 [K14483]
116683907: small nucleolar RNA SNORD3 [K14483]
116683952: small nucleolar RNA SNORD3 [K14483]
116684123: small nucleolar RNA SNORD3 [K14483]
116684124: small nucleolar RNA SNORD3 [K14483]
116684164: small nucleolar RNA SNORD3 [K14483]
116684219: small nucleolar RNA SNORD3 [K14483]
116684229: small nucleolar RNA SNORD3 [K14483]
116684571: small nucleolar RNA SNORD3 [K14483]
116684659: small nucleolar RNA SNORD3 [K14483]
116684841: small nucleolar RNA SNORD3 [K14483]
116684842: small nucleolar RNA SNORD3 [K14483]
116684945: small nucleolar RNA SNORD3 [K14483]
116685007: small nucleolar RNA SNORD3 [K14483]
116685088: small nucleolar RNA SNORD3 [K14483]
116685096: small nucleolar RNA SNORD3 [K14483]
116685339: small nucleolar RNA SNORD3 [K14483]
116685367: small nucleolar RNA SNORD3 [K14483]
116685376: small nucleolar RNA SNORD3 [K14483]
116685388: small nucleolar RNA SNORD3 [K14483]
116685604: small nucleolar RNA SNORD3 [K14483]
116685608: small nucleolar RNA SNORD3 [K14483]
116686235: small nucleolar RNA SNORD3 [K14483]
116686236: small nucleolar RNA SNORD3 [K14483]
116686238: small nucleolar RNA SNORD3 [K14483]
116686536: small nucleolar RNA SNORD3 [K14483]
116688712: small nucleolar RNA SNORD3 [K14483]
116688713: small nucleolar RNA SNORD3 [K14483]
116688729: small nucleolar RNA SNORD3 [K14483]
116688730: small nucleolar RNA SNORD3 [K14483]
116688731: small nucleolar RNA SNORD3 [K14483]
116690414: small nucleolar RNA SNORD3 [K14483]
116701161: small nucleolar RNA SNORD3 [K14483]
116706883: small nucleolar RNA SNORD3 [K14483]
nat10 (116693560): N-acetyltransferase 10 [K14521; EC 2.3.1.-]
rpp38 (116691803): ribonuclease P protein subunit p38 [K14523; EC 3.1.26.5]
116693359: uncharacterized protein LOC116693359 [K14525; EC 3.1.26.5]
116694618: ribonuclease P protein subunit p25-like protein [K14525; EC 3.1.26.5]
pop7 (116669393): ribonuclease P protein subunit p20-like [K14527; EC 3.1.26.5]
efl1 (116702886): ribosome assembly protein 1 [K14536; EC 3.6.5.-]
gnl2 (116690452): nuclear GTP-binding protein [K14537]
gnl3l (116687320): nuclear GTP-binding protein [K14538]
gnl3 (116687844): nuclear GTP-binding protein [K14538]
lsg1 (116695545): large subunit GTPase 1 [K14539; EC 3.6.1.-]
nol6 (116689839): U3 small nucleolar RNA-associated protein 22 [K14544]
rrp7a (116702468): ribosomal RNA-processing protein 7 [K14545]
wdr43 (116669828): U3 small nucleolar RNA-associated protein 5 [K14546]
utp4 (116693951): U3 small nucleolar RNA-associated protein 4 [K14548]
utp15 (116689637): U3 small nucleolar RNA-associated protein 15 [K14549]
wdr75 (116698327): NET1-associated nuclear protein 1 (U3 small nucleolar RNA-associated protein 17) [K14552]
tbl3 (116702504): U3 small nucleolar RNA-associated protein 13 [K14555]
wdr3 (116689720): U3 small nucleolar RNA-associated protein 12 [K14556]
utp6 (116695216): U3 small nucleolar RNA-associated protein 6 [K14557]
pwp2h (116673872): periodic tryptophan protein 2 [K14558]
mphosph10 (116679134): U3 small nucleolar RNA-associated protein MPP10 [K14559]
imp3 (116698663): U3 small nucleolar ribonucleoprotein protein IMP3 [K14560]
imp4 (116690146): U3 small nucleolar ribonucleoprotein protein IMP4 [K14561]
fbl (116690638): rRNA 2'-O-methyltransferase fibrillarin [K14563; EC 2.1.1.-]
nop56 (116688242): nucleolar protein 56 [K14564]
nop58 (116673989): nucleolar protein 58 [K14565]
fcf1 (116670138): U3 small nucleolar RNA-associated protein 24 [K14566]
si:dkey-251i10.3 (116698031): U3 small nucleolar RNA-associated protein 14 [K14567]
emg1 (116691304): ribosomal RNA small subunit methyltransferase NEP1 [K14568; EC 2.1.1.260]
bms1 (116671504): ribosome biogenesis protein BMS1 [K14569]
zgc:152968 (116689112): RNA exonuclease [K14570; EC 3.1.-.-]
rexo1 (116694981): RNA exonuclease [K14570; EC 3.1.-.-]
rexo5 (116697251): RNA exonuclease [K14570; EC 3.1.-.-]
nvl (116696455): ribosome biogenesis ATPase [K14571]
mdn1 (116705874): midasin [K14572]
rbm28 (116694688): nucleolar protein 4 [K14573]
sbds (116686991): ribosome maturation protein SDO1 [K14574]
afg2a (116696389): ATPase family gene 2 protein homolog A [K14575]
ak6 (116689273): adenylate kinase isoenzyme 6 [K18532; EC 2.7.4.3]
